Lipid metabolism
Medicago truncatula, MapMan bin assignment (PLAZA 5.0)

Identifier: 5
Child terms with annotated genes: Lipid metabolism > fatty acid biosynthesis (147); Lipid metabolism > glycerolipid biosynthesis (104); Lipid metabolism > galactolipid and sulfolipid biosynthesis (18); Lipid metabolism > sphingolipid biosynthesis (37); Lipid metabolism > phytosterol biosynthesis (37); Lipid metabolism > lipid A biosynthesis (9); Lipid metabolism > lipid degradation (143); Lipid metabolism > lipid trafficking (39); Lipid metabolism > lipid droplet-associated activities (30)

Lipid metabolism > fatty acid biosynthesis (147):
Medtr0446s0010, Medtr1g021915, Medtr1g029150, Medtr1g035890, Medtr1g041085, Medtr1g043040, Medtr1g054035, Medtr1g059790, Medtr1g069385, Medtr1g076130, Medtr1g076430, Medtr1g076540, Medtr1g081920, Medtr1g096240, Medtr1g099360, Medtr1g102290, Medtr1g103020, Medtr1g105965, Medtr1g110930, Medtr1g111140, Medtr1g111880, Medtr1g112340, Medtr1g115560, Medtr2g007020, Medtr2g008620,
Medtr2g013740, Medtr2g020360, Medtr2g024310, Medtr2g025470, Medtr2g025480, Medtr2g034090, Medtr2g034580, Medtr2g036780, Medtr2g043530, Medtr2g054940, Medtr2g062920, Medtr2g066850, Medtr2g095840, Medtr2g096210, Medtr2g101040, Medtr2g103280, Medtr2g105100, Medtr2g436480, Medtr2g460790, Medtr3g031380, Medtr3g051220, Medtr3g071960, Medtr3g072940, Medtr3g072980, Medtr3g073820,
Medtr3g073860, Medtr3g076630, Medtr3g079510, Medtr3g084450, Medtr3g084470, Medtr3g085740, Medtr3g086190, Medtr3g086210, Medtr3g089025, Medtr3g089973, Medtr3g089980, Medtr3g090010, Medtr3g090020, Medtr3g090100, Medtr3g090110, Medtr3g092095, Medtr3g099020, Medtr3g100150, Medtr3g102780, Medtr3g105550, Medtr3g110330, Medtr3g111610, Medtr3g464330, Medtr3g479590, Medtr4g007180,
Medtr4g010150, Medtr4g011790, Medtr4g013210, Medtr4g015630, Medtr4g022350, Medtr4g034770, Medtr4g054260, Medtr4g054415, Medtr4g054630, Medtr4g062170, Medtr4g062190, Medtr4g062270, Medtr4g070270, Medtr4g074950, Medtr4g087440, Medtr4g094265, Medtr4g096690, Medtr4g112970, Medtr4g113280, Medtr4g118750, Medtr4g121880, Medtr4g124880, Medtr4g130980, Medtr4g133928, Medtr5g009640,
Medtr5g014140, Medtr5g019330, Medtr5g024130, Medtr5g033920, Medtr5g045630, Medtr5g056510, Medtr5g071170, Medtr5g083520, Medtr5g087590, Medtr5g087960, Medtr6g015020, Medtr6g032965, Medtr6g034195, Medtr6g051440, Medtr6g074880, Medtr7g013100, Medtr7g053290, Medtr7g056233, Medtr7g066870, Medtr7g068780, Medtr7g080290, Medtr7g080390, Medtr7g080760, Medtr7g081695, Medtr7g084850,
Medtr7g087090, Medtr7g093200, Medtr7g113780, Medtr7g117990, Medtr7g118160, Medtr7g118170, Medtr8g005980, Medtr8g014390, Medtr8g024310, Medtr8g027080, Medtr8g044160, Medtr8g078200, Medtr8g081600, Medtr8g083170, Medtr8g086070, Medtr8g089575, Medtr8g095460, Medtr8g099695, Medtr8g099920, Medtr8g101330, Medtr8g102620, Medtr8g471160

Lipid metabolism > glycerolipid biosynthesis (104):
Medtr2g089785 Medtr1g086650 Medtr2g097980 Medtr8g015940 Medtr8g096810 Medtr8g072550 Medtr8g072400 Medtr6g018970 Medtr7g067380 Medtr1g109430 Medtr2g100340 Medtr8g015950 Medtr2g025550 Medtr2g039940 Medtr4g064813 Medtr4g125980 Medtr4g100510 Medtr2g022840 Medtr5g091660 Medtr5g044560 Medtr3g081530 Medtr4g415290 Medtr8g072540 Medtr3g113160 Medtr4g007095
Medtr2g062320 Medtr4g129070 Medtr4g069140 Medtr1g066770 Medtr1g097850 Medtr3g031780 Medtr5g061520 Medtr8g030620 Medtr3g005050 Medtr8g077115 Medtr4g007090 Medtr8g102250 Medtr3g448430 Medtr4g010120 Medtr3g104730 Medtr8g040160 Medtr6g040230 Medtr2g438210 Medtr2g054370 Medtr3g466380 Medtr7g005530 Medtr7g090970 Medtr2g017985 Medtr8g041330 Medtr4g109390
Medtr8g033180 Medtr5g067640 Medtr8g107370 Medtr1g046360 Medtr2g100350 Medtr8g464780 Medtr0026s0160 Medtr4g101420 Medtr3g009730 Medtr5g029230 Medtr2g008120 Medtr1g036110 Medtr8g101470 Medtr3g079530 Medtr1g022005 Medtr5g043620 Medtr5g024990 Medtr5g080360 Medtr8g015910 Medtr4g102750 Medtr7g104580 Medtr7g082670 Medtr8g091480 Medtr3g013430 Medtr6g069600
Medtr1g021925 Medtr7g092280 Medtr1g023340 Medtr4g043650 Medtr8g077120 Medtr6g039820 Medtr4g056140 Medtr8g015960 Medtr8g019570 Medtr4g127910 Medtr1g099020 Medtr1g109400 Medtr8g094940 Medtr5g012880 Medtr4g124080 Medtr8g101690 Medtr1g109120 Medtr2g008190 Medtr5g088780 Medtr1g052685 Medtr2g098170 Medtr4g045973 Medtr5g005730 Medtr2g035810 Medtr7g074620
Medtr1g116280 Medtr1g058050 Medtr1g040500 Medtr5g093840

Lipid metabolism > galactolipid and sulfolipid biosynthesis (18):
Medtr1g013650, Medtr1g019740, Medtr1g047640, Medtr1g057700, Medtr1g067380, Medtr3g071440, Medtr3g101590, Medtr4g015260, Medtr4g115920, Medtr4g122980, Medtr6g091670, Medtr7g067340, Medtr7g076400, Medtr7g090510, Medtr7g100370, Medtr7g106250, Medtr8g027715, Medtr8g027905

Lipid metabolism > sphingolipid biosynthesis (37):
Medtr1g016060, Medtr2g030530, Medtr5g040320, Medtr7g115460, Medtr1g111100, Medtr2g022600, Medtr8g102500, Medtr1g018970, Medtr7g024350, Medtr3g008260, Medtr8g056100, Medtr2g031370, Medtr5g049240, Medtr4g094522, Medtr3g098750, Medtr6g004070, Medtr2g013070, Medtr3g054030, Medtr6g033290, Medtr1g097320, Medtr1g016070, Medtr7g107270, Medtr5g072020, Medtr2g029520, Medtr6g088695,
Medtr5g049230, Medtr8g069850, Medtr4g094525, Medtr4g020040, Medtr7g065890, Medtr4g086150, Medtr1g090920, Medtr8g102490, Medtr5g082110, Medtr1g097310, Medtr1g080460, Medtr8g027285

Lipid metabolism > phytosterol biosynthesis (37):
- Medtr2g019640
- Medtr7g094510
- Medtr5g035190
- Medtr6g084920
- Medtr1g068955
- Medtr1g098640
- Medtr6g039970
- Medtr8g006495
- Medtr4g074350
- Medtr3g032530
- Medtr7g094520
- Medtr6g018860
- Medtr3g105440
- Medtr4g022580
- Medtr3g055380
- Medtr4g133015
- Medtr7g074900
- Medtr2g015220
- Medtr3g110600
- Medtr8g063210
- Medtr6g018820
- Medtr4g005450
- Medtr5g094140
- Medtr4g022610
- Medtr3g089010
- Medtr1g061240
- Medtr6g018900
- Medtr8g006450
- Medtr4g094512
- Medtr0003s0500
- Medtr3g114780
- Medtr7g079430
- Medtr4g102060
- Medtr7g098010
- Medtr4g068110
- Medtr2g025710
- Medtr2g006880

Lipid metabolism > lipid A biosynthesis (9):
Medtr3g052590 Medtr7g451810 Medtr8g012965 Medtr7g047630 Medtr1g032430 Medtr4g036675 Medtr1g061560 Medtr0152s0030 Medtr0152s0050

Lipid metabolism > lipid degradation (143):
- Medtr2g013460
- Medtr4g092690
- Medtr2g103730
- Medtr1g047210
- Medtr7g081050
- Medtr8g007090
- Medtr5g056230
- Medtr1g019940
- Medtr7g117280
- Medtr4g134760
- Medtr4g009920
- Medtr8g106800
- Medtr3g061720
- Medtr8g007125
- Medtr8g088690
- Medtr1g083620
- Medtr5g014710
- Medtr7g024300
- Medtr1g107330
- Medtr7g096120
- Medtr6g087670
- Medtr4g128090
- Medtr6g091720
- Medtr7g007260
- Medtr8g007040
- Medtr5g022940
- Medtr7g094940
- Medtr7g108770
- Medtr6g023715
- Medtr6g025610
- Medtr2g435800
- Medtr7g029365
- Medtr5g096890
- Medtr7g117505
- Medtr6g007767
- Medtr4g133000
- Medtr3g081040
- Medtr4g131850
- Medtr8g007140
- Medtr6g033965
- Medtr3g099120
- Medtr2g015690
- Medtr7g090470
- Medtr8g010590
- Medtr6g007770
- Medtr3g086880
- Medtr6g091730
- Medtr7g022310
- Medtr1g050720
- Medtr8g033080
- Medtr3g114840
- Medtr1g095165
- Medtr1g104810
- Medtr2g011820
- Medtr6g007763
- Medtr8g028225
- Medtr1g110670
- Medtr7g081620
- Medtr2g029510
- Medtr4g043650
- Medtr3g115040
- Medtr4g121600
- Medtr3g079190
- Medtr1g087300
- Medtr2g088360
- Medtr2g067620
- Medtr1g019270
- Medtr5g011060
- Medtr2g019450
- Medtr7g075910
- Medtr5g056550
- Medtr1g094185
- Medtr8g090375
- Medtr7g109350
- Medtr6g023750
- Medtr7g024280
- Medtr8g442750
- Medtr6g091700
- Medtr6g091750
- Medtr2g007650
- Medtr1g087330
- Medtr8g016160
- Medtr3g101400
- Medtr2g435560
- Medtr2g436300
- Medtr5g013230
- Medtr2g100250
- Medtr7g068850
- Medtr5g011050
- Medtr0368s0010
- Medtr4g033490
- Medtr4g010650
- Medtr5g091930
- Medtr3g048920
- Medtr7g081060
- Medtr5g006650
- Medtr4g080100
- Medtr2g044180
- Medtr1g072720
- Medtr4g120130
- Medtr2g025540
- Medtr1g115535
- Medtr6g084420
- Medtr5g056300
- Medtr3g107360
- Medtr8g007095
- Medtr6g092790
- Medtr7g081645
- Medtr5g056390
- Medtr1g072190
- Medtr6g033975
- Medtr3g085700
- Medtr4g077070
- Medtr2g436030
- Medtr7g096140
- Medtr3g040680
- Medtr3g101410
- Medtr4g022430
- Medtr4g087830
- Medtr3g080980
- Medtr4g089170
- Medtr6g080170
- Medtr7g090970
- Medtr3g081060
- Medtr3g463760
- Medtr1g088470
- Medtr5g084950
- Medtr5g017260
- Medtr5g017680
- Medtr4g087810
- Medtr4g046757
- Medtr4g048190
- Medtr0595s0010
- Medtr4g079290
- Medtr3g107320
- Medtr7g006400
- Medtr5g023050
- Medtr8g101550
- Medtr6g023740
- Medtr4g099510
- Medtr6g018490
- Medtr5g017670
- Medtr1g075520

Lipid metabolism > lipid trafficking (39):
- Medtr0021s0360
- Medtr1g025550
- Medtr1g030290
- Medtr1g094810
- Medtr2g035830
- Medtr2g067760
- Medtr2g090610
- Medtr2g099690
- Medtr2g101400
- Medtr2g451450
- Medtr3g005100
- Medtr3g007240
- Medtr3g008040
- Medtr3g037330
- Medtr3g040090
- Medtr3g082660
- Medtr3g087350
- Medtr3g087980
- Medtr3g099990
- Medtr3g102780
- Medtr3g437990
- Medtr4g064110
- Medtr4g073400
- Medtr4g077510
- Medtr4g112430
- Medtr5g037210
- Medtr5g088340
- Medtr5g092160
- Medtr6g006910
- Medtr7g061830
- Medtr7g073340
- Medtr7g073480
- Medtr7g079540
- Medtr7g086110
- Medtr7g090890
- Medtr8g018290
- Medtr8g044210
- Medtr8g062150
- Medtr8g069920

Lipid metabolism > lipid droplet-associated activities (30):
- Medtr5g008850
- Medtr8g087730
- Medtr5g077280
- Medtr1g090250
- Medtr8g096580
- Medtr1g073640
- Medtr7g080030
- Medtr4g111770
- Medtr7g115490
- Medtr2g013440
- Medtr5g077270
- Medtr5g091900
- Medtr4g088915
- Medtr6g082510
- Medtr2g017440
- Medtr3g084870
- Medtr1g032190
- Medtr1g055235
- Medtr3g109190
- Medtr1g032160
- Medtr6g005040
- Medtr2g017670
- Medtr8g096620
- Medtr3g085395
- Medtr4g105200
- Medtr7g033775
- Medtr8g080570
- Medtr3g085370
- Medtr5g035040
- Medtr1g100300
